A KEGG organism pathway
Organism: Pseudolactococcus raffinolactis (Prokaryotes > Bacteria > Bacilli > Pseudolactococcus)
The steps and any description are KEGG's general ones. This genome's genes are matched to them by orthology.

Reactions
5-Amino-6-(5'-phospho-D-ribitylamino)uracil => 5-Amino-6-(1-D-ribitylamino)uracil. 5-Amino-6-(5'-phospho-D-ribitylamino)uracil + H2O <=> 5-Amino-6-(1-D-ribitylamino)uracil + Orthophosphate (R07280, EC 3.1.3.104). Catalysed by 5-amino-6-(5-phospho-D-ribitylamino)uracil phosphatase: CMV25_00650.
Riboflavin => FMN. ATP + Riboflavin <=> ADP + FMN (R00549, EC 2.7.1.26). Catalysed by riboflavin kinase / FMN adenylyltransferase: CMV25_10865.
FMN => FAD. ATP + FMN <=> Diphosphate + FAD (R00161, EC 2.7.7.2). Catalysed by riboflavin kinase / FMN adenylyltransferase: CMV25_10865.
Dimethylallyl diphosphate => Dimethylallyl phosphate. Dimethylallyl diphosphate + H2O <=> Dimethylallyl phosphate + Orthophosphate (R12896, EC 3.6.1.-). Catalysed by ADP-ribose diphosphatase: CMV25_03775.

This pathway is Riboflavin metabolism - Pseudolactococcus raffinolactis.
KEGG pathway lrn00740
Class: Metabolism > Metabolism of cofactors and vitamins
